L-arginine biosynthesis in Paraplanobispora takensis

Class: Amino-acid biosynthesis. Proteins placed by automatic annotation (unreviewed entries).

Sub-pathway: N(2)-acetyl-L-ornithine from L-glutamate
Step 1 of 4: amino-acid N-acetyltransferase (EC 2.3.1.1); glutamate N-acetyltransferase (EC 2.3.1.35). Genes: argJ (Pta02_65180, A0A8J3WWT3)
  L-glutamate + acetyl-CoA = N-acetyl-L-glutamate + CoA + H(+) [RHEA:24292]
  N(2)-acetyl-L-ornithine + L-glutamate = N-acetyl-L-glutamate + L-ornithine [RHEA:15349]
Step 2 of 4: acetylglutamate kinase (EC 2.7.2.8). Genes: argB (Pta02_65170, A0A8J3WW06)
  N-acetyl-L-glutamate + ATP = N-acetyl-L-glutamyl 5-phosphate + ADP [RHEA:14629]
Step 3 of 4: N-acetyl-gamma-glutamyl-phosphate reductase (EC 1.2.1.38). Genes: argC (Pta02_65190, A0A8J3WW61)
  N-acetyl-L-glutamate 5-semialdehyde + phosphate + NADP(+) = N-acetyl-L-glutamyl 5-phosphate + NADPH + H(+) [RHEA:21588]
Step 4 of 4: acetylornithine transaminase (EC 2.6.1.11). Genes: argD (Pta02_65160, A0A8J3WX46)
  N(2)-acetyl-L-ornithine + 2-oxoglutarate = N-acetyl-L-glutamate 5-semialdehyde + L-glutamate [RHEA:18049]

Sub-pathway: carbamoyl phosphate from bicarbonate
Step 1 of 1: carbamoyl-phosphate synthase (glutamine-hydrolyzing) (EC 6.3.5.5). Genes: carA (Pta02_69510, A0A8J3WXL2)
  hydrogencarbonate + L-glutamine + 2 ATP + H2O = carbamoyl phosphate + L-glutamate + 2 ADP + phosphate + 2 H(+) [RHEA:18633]
  L-glutamine + H2O = L-glutamate + NH4(+) [RHEA:15889]
Step 1 of 1: carbamoyl-phosphate synthase (glutamine-hydrolyzing) (EC 6.3.5.5); carbamoyl-phosphate synthase (ammonia) (EC 6.3.4.16). Genes: carB (Pta02_69500, A0A8J3WZM9)
  hydrogencarbonate + L-glutamine + 2 ATP + H2O = carbamoyl phosphate + L-glutamate + 2 ADP + phosphate + 2 H(+) [RHEA:18633]
  hydrogencarbonate + NH4(+) + 2 ATP = carbamoyl phosphate + 2 ADP + phosphate + 2 H(+) [RHEA:18029]

Sub-pathway: L-arginine from L-ornithine and carbamoyl phosphate
Step 2 of 3: argininosuccinate synthase (EC 6.3.4.5). Genes: argG_1 (Pta02_02870, A0A8J3SZC7), argG_2 (Pta02_65130, A0A8J3T409)
  L-citrulline + L-aspartate + ATP = 2-(N(omega)-L-arginino)succinate + AMP + diphosphate + H(+) [RHEA:10932]
Step 3 of 3: argininosuccinate lyase (EC 4.3.2.1). Genes: argH (Pta02_65120, A0A8J3TBR3)
  2-(N(omega)-L-arginino)succinate = fumarate + L-arginine [RHEA:24020]

Not placed at a step:
Other members. Genes: argR (Pta02_65140, A0A8J3T3E0)
